Thiamine metabolism - Nonlabens dokdonensis
KEGG pathway ndo00730
Organism: Nonlabens dokdonensis (Prokaryotes > Bacteria > Bacteroidota > Nonlabens)
Projected from a reference pathway through KEGG orthologs, so not all of it need apply to this organism.
Class: Metabolism > Metabolism of cofactors and vitamins

Reactions
- 4-Amino-5-hydroxymethyl-2-methylpyrimidine diphosphate + 2-(2-Carboxy-4-methylthiazol-5-yl)ethyl phosphate => Thiamin monophosphate. 4-Amino-5-hydroxymethyl-2-methylpyrimidine diphosphate + 2-(2-Carboxy-4-methylthiazol-5-yl)ethyl phosphate <=> Thiamin monophosphate + Diphosphate + CO2 (R10712, EC 2.5.1.3). Catalysed by thiamine-phosphate pyrophosphorylase: DDD_3193.
- Thiamin monophosphate => Thiamin diphosphate. ATP + Thiamin monophosphate <=> ADP + Thiamin diphosphate (R00617, EC 2.7.4.16). Catalysed by thiamine-monophosphate kinase: DDD_1310.
- Glycine => Iminoglycine. Glycine + Oxygen <=> Iminoglycine + Hydrogen peroxide (R07463, EC 1.4.3.19). Catalysed by glycine oxidase: DDD_0860.
- Thiamin monophosphate => Thiamine. Thiamin monophosphate + H2O <=> Thiamine + Orthophosphate (R02135, EC 3.1.3.100). Catalysed by ribosome biogenesis GTPase / thiamine phosphate phosphatase: engC (DDD_1906).
- 4-Amino-5-hydroxymethyl-2-methylpyrimidine diphosphate + 4-Methyl-5-(2-phosphooxyethyl)thiazole => Thiamin monophosphate. 4-Amino-5-hydroxymethyl-2-methylpyrimidine diphosphate + 4-Methyl-5-(2-phosphooxyethyl)thiazole <=> Diphosphate + Thiamin monophosphate (R03223, EC 2.5.1.3). Catalysed by thiamine-phosphate pyrophosphorylase: DDD_3193.
- Thiamin diphosphate => Thiamin monophosphate. Thiamin diphosphate + H2O <=> Thiamin monophosphate + Orthophosphate (R00615, EC 3.6.1.-). Catalysed by ribosome biogenesis GTPase / thiamine phosphate phosphatase: engC.
- Thiamin diphosphate => Thiamin triphosphate. Thiamin diphosphate + ADP <=> Thiamin triphosphate + AMP (R11319, EC 2.7.4.3). Catalysed by adenylate kinase: adk (DDD_2021).
- D-Glyceraldehyde 3-phosphate + Pyruvate => 1-Deoxy-D-xylulose 5-phosphate. Pyruvate + D-Glyceraldehyde 3-phosphate <=> 1-Deoxy-D-xylulose 5-phosphate + CO2 (R05636, EC 2.2.1.7). Catalysed by 1-deoxy-D-xylulose-5-phosphate synthase: dxs (DDD_1776).
- [Enzyme]-cysteine + L-Cysteine => [Enzyme]-S-sulfanylcysteine. [Enzyme]-cysteine + L-Cysteine <=> [Enzyme]-S-sulfanylcysteine + L-Alanine (R07460, EC 2.8.1.7). Catalysed by cysteine desulfurase: iscS (DDD_0361).
